DTDP-L-rhamnose biosynthesis in Komagataeibacter sucrofermentans

Class: Carbohydrate biosynthesis. Proteins placed by automatic annotation (unreviewed entries).

Member: dTDP-4-dehydrorhamnose 3,5-epimerase (EC 5.1.3.13). Genes: rfbC (CFR77_08550, A0A318QP35), rfbC (CFR77_06250, A0A318R254)
  dTDP-4-dehydro-6-deoxy-alpha-D-glucose = dTDP-4-dehydro-beta-L-rhamnose [RHEA:16969]
Member: dTDP-4-dehydrorhamnose reductase (EC 1.1.1.133). Genes: rfbD (CFR77_08555, A0A318QPA8)
  dTDP-beta-L-rhamnose + NADP(+) = dTDP-4-dehydro-beta-L-rhamnose + NADPH + H(+) [RHEA:21796]
